# Motor proteins - Atta cephalotes (leaf cutting ant)
KEGG pathway acep04814
Organism: Atta cephalotes (leaf cutting ant) (Eukaryotes > Animals > Insects > Hymenoptera)
Genes are placed on KEGG's reference pathway by orthology. The organism may not use every step.
Class: Cellular Processes > Cell motility

Genes:
* 105616983: dynein light chain 2, cytoplasmic [K10418]
* sw (105617178): cytoplasmic dynein 1 intermediate chain-like [K10415]
* 105617370: LOW QUALITY PROTEIN: dynein heavy chain 7, axonemal-like [K10408]
* zip (105617483): myosin heavy chain, non-muscle [K10352]
* 105617650: kinesin-like protein KIF20A [K10402]
* neb (105617691): kinesin-like protein KIF14 [K17915]
* 105617724: dynein heavy chain 9, axonemal-like [K10408]
* 105617769: kinesin-like protein KIF9 [K10397]
* 105617775: uncharacterized protein LOC105617775 [K10425]
* wupA (105617941): troponin I isoform X1 [K12044]
* 105617961: tubulin alpha-1 chain-like [K07374]
* kl-2 (105618006): dynein heavy chain 2, axonemal [K10408]
* kl-3 (105618026): dynein heavy chain 8, axonemal [K10408]
* cpa (105618189): F-actin-capping protein subunit alpha [K10364]
* 105618255: kinesin-related protein 4-like [K11498]
* 105618394: WD repeat-containing protein 63-like [K24722]
* 105618539: dynein axonemal intermediate chain 3 [K24722]
* ninaC (105618730): neither inactivation nor afterpotential protein C [K08834; EC 2.7.11.1]
* TpnT (105618826): troponin T isoform X1 [K12046]
* Klp61F (105618871): bipolar kinesin KRP-130 [K10398]
* Klp54D (105618965): kinesin-like protein KIF12 [K10399]
* cpb (105619060): F-actin-capping protein subunit beta [K10365]
* 105619069: unconventional myosin-IXa-like [K10360]
* Myo61F (105619149): myosin-IB [K10356]
* 105619175: dynein heavy chain 1, axonemal-like [K10408]
* Mhc (105619195): myosin heavy chain, muscle [K17751]
* 105619278: tropomyosin-2-like [K10374]
* 105619404: tubulin delta chain-like [K10390]
* DCTN2-p50 (105619546): probable dynactin subunit 2 [K10424]
* 105619592: tubulin alpha-1 chain-like [K07374]
* hook (105619666): protein Hook homolog [K16536]
* Khc-73 (105619996): kinesin-like protein KIF13A [K17914]
* jar (105620207): myosin heavy chain 95F isoform X1 [K10358]
* Myo31DF (105620286): myosin-IA [K10356]
* Klp10A (105620334): kinesin-like protein Klp10A [K10393]
* Kap3 (105620580): kinesin-associated protein 3 [K25388]
* 105620599: tubulin alpha-1 chain [K07374]
* 105620643: dynein light chain 4, axonemal-like [K10412]
* 105620644: dynein light chain 4, axonemal-like [K10412]
* Klc (105620831): kinesin light chain [K10407]
* Dlic (105620988): cytoplasmic dynein 1 light intermediate chain 2 [K10416]
* 105621123: kinesin-like protein KIF23 [K17387]
* 105621137: myosin IB heavy chain-like [K10356]
* Arp1 (105621179): actin-related protein 1 [K16575]
* 105621311: LOW QUALITY PROTEIN: tubulin gamma-1 chain-like [K10389]
* sqh (105621380): myosin regulatory light chain sqh [K12757]
* Dhc98D (105621438): dynein heavy chain 10, axonemal [K10408]
* 105621580: kinesin-like protein CG14535 [K10404]
* Myo10A (105621601): unconventional myosin-XV [K10361]
* Dhc36C (105621681): dynein heavy chain 7, axonemal [K10408]
* Khc (105621875): kinesin heavy chain [K10396; EC 5.6.1.3]
* Klp98A (105621982): kinesin-like protein KIF16B [K17916]
* Mlc-c (105622270): myosin-2 essential light chain [K12751]
* 105622649: osmotic avoidance abnormal protein 3-like [K20198]
* 105622661: polyhomeotic-proximal chromatin protein-like [K17914]
* didum (105622890): unconventional myosin-Va [K10357]
* 105623184: unconventional myosin-Ie-like [K10356]
* 105623200: protein claret segregational [K10405; EC 5.6.1.4]
* Dlc90F (105623401): dynein light chain Tctex-type 1 [K10420]
* Dhc64C (105623435): dynein heavy chain, cytoplasmic isoform X1 [K10413]
* Tm1 (105623654): tropomyosin isoform X1 [K10373]
* 105623674: myosin-IIIb-like [K08834; EC 2.7.11.1]
* ck (105623783): myosin-VIIa [K10359]
* Klp67A (105623896): kinesin-like protein KIF18A [K10401]
* 105624094: centromere-associated protein E-like [K17916]
* 105624273: tubulin beta chain [K07375]
* Dnali1 (105624365): axonemal dynein light intermediate polypeptide 1 [K10410]
* Klp31E (105624535): kinesin-like protein KIF21A [K24185]
* 105624607: WD repeat-containing protein 78-like [K24723]
* Arp10 (105624660): actin-related protein 10 [K16576]
* 105624723: dynein intermediate chain 2, ciliary [K10409]
* 105624893: tubulin alpha chain-like [K07374]
* unc-104 (105625060): kinesin-like protein unc-104 [K10392]
* DCTN1-p150 (105625109): dynactin subunit 1 [K04648]
* 105625467: tropomyosin-1 [K10373]
* Arp1 (105625474): actin-5C [K05692]
* 105625638: actin beta/gamma 1 [K05692]
* 105625795: tubulin alpha chain-like [K07374]
* robl (105625841): dynein light chain roadblock-type 2 [K10419]
* DCTN4-p62 (105625930): dynactin subunit 4 [K10426]
* 105625969: tubulin beta-1 chain [K07375]
* 105625971: tubulin beta chain-like [K07375]
* 105625972: tubulin beta chain-like [K07375]
* 105626280: bicaudal D-related protein homolog [K16756]
* Klp64D (105626352): kinesin-like protein KIF3A [K10394]
* 105626510: tubulin epsilon chain-like [K10391]
* Mhcl (105626599): unconventional myosin-XVIIIa [K10362]
* 105626794: dynein light chain 1, axonemal-like [K10411]
* Dhc93AB (105626844): dynein beta chain, ciliary [K10408]
* 105626991: uncharacterized protein LOC105626991 [K11143]
* 105626995: dynein intermediate chain 3, ciliary-like [K11143]
* Klp68D (105627047): kinesin-like protein KIF3B [K20196]
* DCTN5-p25 (105627222): dynactin subunit 5 [K10427]
* 105627272: cytoplasmic dynein 2 light intermediate chain 1 [K10417]
* Dnai2 (105627348): dynein intermediate chain 2, axonemal [K11143]
* Dhc1 (105627380): LOW QUALITY PROTEIN: dynein heavy chain 5, axonemal [K10408]
* Klp3A (105627395): chromosome-associated kinesin KIF4 [K10395]
* 105627428: kinesin-like protein KIF20A [K10402]
* Dnah3 (105627558): dynein heavy chain 3, axonemal [K10408]
* 105627852: dynein heavy chain 7, axonemal-like [K10408]
* 105627867: actin beta/gamma 1 [K05692]
